Protoheme biosynthesis in Chloroflexus islandicus

Class: Porphyrin-containing compound metabolism. Proteins placed by automatic annotation (unreviewed entries).

Member: coproporphyrinogen III oxidase (coproporphyrin-forming) (EC 1.3.3.15). Genes: A6A03_11015 (A0A178MEH5)
  coproporphyrinogen III + 3 O2 = coproporphyrin III + 3 H2O2 [RHEA:43436]
